A KEGG organism pathway
Organism: Macaca thibetana thibetana (Pere David's macaque) (Eukaryotes > Animals > Mammals > Primates)
Derived from the reference map by orthology, which does not show that the pathway is active here.

## Interactions and regulation (reference wiring, genes placed by orthology)
* Key: -> activation, -| inhibition, => induced expression, =| repressed expression, --- binding, -+- dissociation, ..> indirect effect, -/- lost interaction, ... state change.
* SEC13/SEC31A/SEC31B --- SEC23B group (SEC23B, SEC23A, SEC24B, SEC24D, SEC24A, SEC24C); SAR1B/SAR1A/126955340 [SAR1]
* PREB -> SAR1B/SAR1A/126955340 [SAR1]
* ERO1A/ERO1B -> P4HB group (P4HB, PDIA4, PDIA6, ERP29, TXNDC5)
* BCAP31 --- the complex of SSR1 group (SSR1, SSR2, SSR3, SSR4) + SEC61A1 group (SEC61A1, SEC61A2, SEC61B, SEC61G, 126946588 [SEC61B])
* SVIP -| UBXN2A group (UBXN2A, UBXN6, UBXN8, NSFL1C); NPLOC4
* SVIP --- VCP
* UBXN2A group --- VCP
* NPLOC4 --- VCP; UFD1/126940976 [UFD1]
* EIF2AK3 phosphorylates EIF2S1
* EIF2AK3 -> NFE2L2
* EIF2S1 -> ATF4
* ATF4 -> DDIT3; PPP1R15A
* PPP1R15A -| EIF2S1 (dephosphorylation)
* DDIT3 -| BCL2
* NFE2L2 -> DDIT3
* WFS1 -| ATF6B
* ATF6B -> DDIT3
* ERN1 -> TRAF2; XBP1
* TRAF2 -> MAP3K5
* MAP3K5 -> MAP2K7
* MAP2K7 -> MAPK10/MAPK9/MAPK8
* XBP1 -> DDIT3
* BCL2 -| BAX/BAK1
* BAX/BAK1 -> CAPN1/CAPN2
* CAPN1/CAPN2 -> 126935004 [CASP12]

## Genes
* OST4 (126933760): dolichyl-diphosphooligosaccharide---protein glycosyltransferase subunit 4 [K00730]
* MOGS (126934015): mannosyl-oligosaccharide glucosidase [K01228; EC 3.2.1.106]
* MAN1A2 (126947896): mannosyl-oligosaccharide 1,2-alpha-mannosidase IB isoform X1 [K01230; EC 3.2.1.113]
* MAN1A1 (126953288): mannosyl-oligosaccharide 1,2-alpha-mannosidase IA isoform X1 [K01230; EC 3.2.1.113]
* MAN1C1 (126955096): mannosyl-oligosaccharide 1,2-alpha-mannosidase IC [K01230; EC 3.2.1.113]
* CAPN1 (126935563): calpain-1 catalytic subunit isoform X1 [K01367; EC 3.4.22.52]
* NGLY1 (126948086): peptide-N4-(N-acetyl-beta-glucosaminyl)asparagine amidase [K01456; EC 3.5.1.52]
* BAX (126943600): apoptosis regulator BAX isoform X1 [K02159]
* BCL2 (126941201): apoptosis regulator Bcl-2 [K02161]
* 126941022: S-phase kinase-associated protein 1-like [K03094]
* SKP1 (126956019): S-phase kinase-associated protein 1 [K03094]
* TRAF2 (126936973): TNF receptor-associated factor 2 [K03173; EC 2.3.2.27]
* EIF2S1 (126958657): translation initiation factor 2 subunit 1 [K03237]
* HSPA8 (126934789): heat shock cognate 71 kDa protein [K03283]
* 126943192: LOW QUALITY PROTEIN: heat shock cognate 71 kDa protein-like [K03283]
* HSPA1B (126953203): heat shock 70 kDa protein 1B [K03283]
* 126953204: LOW QUALITY PROTEIN: heat shock 70 kDa protein 1A-like [K03283]
* HSPA1L (126953205): heat shock 70 kDa protein 1-like [K03283]
* CUL1 (126951000): cullin 1 [K03347]
* CAPN2 (126937478): calpain-2 catalytic subunit [K03853; EC 3.4.22.53]
* HSP90AB1 (126952392): heat shock protein HSP 90-beta [K04079]
* 126955457: LOW QUALITY PROTEIN: heat shock protein HSP 90-alpha-like [K04079]
* 126958418: heat shock protein HSP 90-alpha [K04079]
* ATF4 (126963745): cyclic AMP-dependent transcription factor ATF-4 [K04374]
* MAP3K5 (126952847): mitogen-activated protein kinase kinase kinase 5 [K04426; EC 2.7.11.25]
* MAP2K7 (126942652): mitogen-activated protein kinase kinase 7 [K04431; EC 2.7.12.2]
* MAPK10 (126954697): mitogen-activated protein kinase 8/9/10 (c-Jun N-terminal kinase) [K04440; EC 2.7.11.24]
* MAPK9 (126956917): mitogen-activated protein kinase 8/9/10 (c-Jun N-terminal kinase) [K04440; EC 2.7.11.24]
* MAPK8 (126963142): mitogen-activated protein kinase 8/9/10 (c-Jun N-terminal kinase) [K04440; EC 2.7.11.24]
* DDIT3 (126930406): DNA damage-inducible transcript 3 [K04452]
* UBQLN4 (126933546): ubiquilin-4 [K04523]
* UBQLN3 (126935047): ubiquilin-3 [K04523]
* UBQLN1 (126937727): ubiquilin-1 isoform X1 [K04523]
* UBQLN2 (126946507): ubiquilin-2 [K04523]
* 126962324: ubiquilin-4-like [K04523]
* UBE2J2 (126952091): ubiquitin-conjugating enzyme E2 J2 [K04554; EC 2.3.2.23]
* UBE2G2 (126950659): ubiquitin-conjugating enzyme E2 G2 [K04555; EC 2.3.2.23]
* PRKN (126953705): E3 ubiquitin-protein ligase parkin isoform X1 [K04556; EC 2.3.2.31]
* SSR4 (126945428): translocon-associated protein subunit delta [K04571]
* 126935004: caspase-12 [K04741; EC 3.4.22.-]
* GANAB (126935455): mannosyl-oligosaccharide alpha-1,3-glucosidase [K05546; EC 3.2.1.207]
* NFE2L2 (126932076): nuclear factor erythroid 2-related factor 2 isoform X1 [K05638]
* UBE2D4 (126950183): ubiquitin-conjugating enzyme E2 D [K06689; EC 2.3.2.23]
* UBE2D3 (126955401): ubiquitin-conjugating enzyme E2 D [K06689; EC 2.3.2.23]
* 126955665: ubiquitin-conjugating enzyme E2 D [K06689; EC 2.3.2.23]
* UBE2D2 (126957338): ubiquitin-conjugating enzyme E2 D [K06689; EC 2.3.2.23]
* UBE2D1 (126962173): ubiquitin-conjugating enzyme E2 D [K06689; EC 2.3.2.23]
* 126930160: dolichyl-diphosphooligosaccharide---protein glycosyltransferase [K07151; EC 2.4.99.18]
* STT3A (126934852): dolichyl-diphosphooligosaccharide---protein glycosyltransferase [K07151; EC 2.4.99.18]
* STT3B (126948052): dolichyl-diphosphooligosaccharide---protein glycosyltransferase [K07151; EC 2.4.99.18]
* SEC61G (126950259): protein transport protein Sec61 subunit gamma [K07342]
* MBTPS2 (126945247): membrane-bound transcription factor site-2 protease isoform X1 [K07765; EC 3.4.24.85]
* 126955340: GTP-binding protein SAR1a-like [K07953; EC 3.6.5.-]
* SAR1B (126956014): GTP-binding protein SAR1b [K07953; EC 3.6.5.-]
* SAR1A (126962528): GTP-binding protein SAR1a [K07953; EC 3.6.5.-]
* CANX (126956895): calnexin [K08054]
* PDIA3 (126959837): protein disulfide-isomerase A3 [K08056; EC 5.3.4.1]
* CALR (126942660): calreticulin [K08057]
* PRKCSH (126942599): protein kinase C substrate 80K-H [K08288]
* MBTPS1 (126945100): membrane-bound transcription factor site-1 protease [K08653; EC 3.4.21.112]
* ERN1 (126939534): serine/threonine-protein kinase/endoribonuclease IRE1 [K08852; EC 2.7.11.1, 3.1.26.-]
* EIF2AK3 (126933911): eukaryotic translation initiation factor 2-alpha kinase 3 [K08860; EC 2.7.11.1]
* XBP1 (126963975): X box-binding protein 1 [K09027]
* ATF6B (126953217): cyclic AMP-dependent transcription factor ATF-6 beta [K09049]
* SEC61B (126938105): protein transport protein Sec61 subunit beta [K09481]
* 126946588: protein transport protein Sec61 subunit beta-like [K09481]
* HYOU1 (126936042): hypoxia up-regulated 1 [K09486]
* HSP90B1 (126930897): heat shock protein 90kDa beta [K09487]
* HSPA5 (126937190): endoplasmic reticulum chaperone BiP [K09490; EC 5.6.1.10]
* DNAJA1 (126937403): dnaJ homolog subfamily A member 1 [K09502]
* DNAJA2 (126944417): dnaJ homolog subfamily A member 2 [K09503]
* DNAJB1 (126942438): DnaJ homolog subfamily B member 1 [K09507]
* DNAJB2 (126933009): DnaJ homolog subfamily B member 2 [K09508]
* DNAJB11 (126947569): DnaJ homolog subfamily B member 11 [K09517]
* DNAJB12 (126962514): DnaJ homolog subfamily B member 12 [K09518]
* DNAJC1 (126962716): DnaJ homolog subfamily C member 1 [K09521]
* DNAJC3 (126940586): DnaJ homolog subfamily C member 3 [K09523]
* DNAJC10 (126932064): dnaJ homolog subfamily C member 10 isoform X1 [K09530; EC 1.8.4.-]
* SEC63 (126952291): translocation protein SEC63 [K09540]
* CRYAA (126950671): crystallin, alpha A [K09541]
* CRYAB (126935806): crystallin, alpha B [K09542]
* BAG1 (126937414): BAG family molecular chaperone regulator 1 [K09555]
* BAG2 (126953304): BCL2-associated athanogene 2 [K09556]
* STUB1 (126944857): E3 ubiquitin-protein ligase CHIP isoform X1 [K09561; EC 2.3.2.27]
* HSPBP1 (126943225): hsp70-interacting protein [K09562]
* P4HB (126939099): protein disulfide-isomerase [K09580; EC 5.3.4.1]
* PDIA4 (126951588): protein disulfide-isomerase A4 isoform X1 [K09582; EC 5.3.4.1]
* PDIA6 (126933785): protein disulfide-isomerase A6 [K09584; EC 5.3.4.1]
* ERP29 (126931498): endoplasmic reticulum resident protein 29 isoform X1 [K09586]
* LMAN1 (126940989): protein ERGIC-53 [K10080]
* LMAN1L (126960034): lectin, mannose-binding 1-like [K10081]
* LMAN2 (126956346): vesicular integral-membrane protein VIP36 isoform X1 [K10082]
* EDEM1 (126947665): ER degradation enhancer, mannosidase alpha-like 1 [K10084]
* EDEM2 (126964205): ER degradation enhancer, mannosidase alpha-like 2 [K10085]
* EDEM3 (126940005): ER degradation enhancer, mannosidase alpha-like 3 [K10086]
* OS9 (126930370): protein OS-9 [K10088]
* FBXO2 (126953414): F-box protein 2 [K10099]
* FBXO6 (126953294): F-box protein 6 [K10100]
* UBE2G1 (126939774): ubiquitin-conjugating enzyme E2 G1 [K10575; EC 2.3.2.23]
* UBE2J1 (126953835): ubiquitin-conjugating enzyme E2 J1 [K10578; EC 2.3.2.23]
* UBE4B (126952871): ubiquitin conjugation factor E4 B [K10597; EC 2.3.2.27]
* SYVN1 (126935570): E3 ubiquitin-protein ligase synoviolin [K10601; EC 2.3.2.27]
* AMFR (126943827): E3 ubiquitin-protein ligase AMFR [K10636; EC 2.3.2.36]
* MARCHF6 (126956825): E3 ubiquitin-protein ligase MARCH6 [K10661; EC 2.3.2.27]
* ERO1A (126958549): ERO1-like protein alpha [K10950; EC 1.8.4.-]
* SEC61A1 (126949130): protein transport protein Sec61 subunit alpha [K10956]
* SEC61A2 (126962365): protein transport protein Sec61 subunit alpha [K10956]
* ERO1B (126942475): ERO1-like protein beta [K10976; EC 1.8.4.-]
* DERL1 (126961317): Derlin-1 [K11519]
* 126945336: ataxin-3-like protein [K11863; EC 3.4.22.-]
* ATXN3L (126945337): LOW QUALITY PROTEIN: ataxin-3-like protein [K11863; EC 3.4.22.-]
* ATXN3 (126959679): ataxin-3 isoform X1 [K11863; EC 3.4.22.-]
* SEC62 (126948338): translocation protein SEC62 [K12275]
* RPN1 (126949120): dolichyl-diphosphooligosaccharide---protein glycosyltransferase subunit 1 (ribophorin I) [K12666]
* RPN2 (126964194): dolichyl-diphosphooligosaccharide---protein glycosyltransferase subunit 2 (ribophorin II) [K12667]
* DAD1 (126958361): dolichyl-diphosphooligosaccharide---protein glycosyltransferase subunit DAD1/OST2 [K12668]
* DDOST (126955297): dolichyl-diphosphooligosaccharide---protein glycosyltransferase subunit DDOST/WBP1 [K12670]
* SSR1 (126952662): translocon-associated protein subunit alpha isoform X1 [K13249]
* SSR2 (126934671): translocon-associated protein subunit beta isoform X1 [K13250]
* SSR3 (126948291): translocon-associated protein subunit gamma [K13251]
* VCP (126937386): transitional endoplasmic reticulum ATPase isoform X1 [K13525]
* YOD1 (126949291): ubiquitin thioesterase OTU1 [K13719; EC 3.1.2.-]
* TXNDC5 (126952659): thioredoxin domain-containing protein 5 [K13984; EC 5.3.4.1]
* DERL3 (126929526): derlin-3 isoform X1 [K13989]
* CKAP4 (126931002): cytoskeleton-associated protein 4 [K13999]
* RRBP1 (126929177): ribosome-binding protein 1 [K14000]
* SIL1 (126957317): nucleotide exchange factor SIL1 isoform X1 [K14001]
* PREB (126933740): prolactin regulatory element-binding protein isoform X1 [K14003]
* SEC13 (126949067): protein SEC13 homolog isoform X1 [K14004]
* SEC31A (126954539): protein transport protein Sec31A isoform X1 [K14005]
* SEC31B (126963060): protein transport protein Sec31B isoform X1 [K14005]
* SEC23B (126929181): protein transport protein Sec23B [K14006]
* SEC23A (126959604): protein transport protein Sec23A [K14006]
* SEC24B (126954924): protein transport protein Sec24B isoform X1 [K14007]
* SEC24D (126955592): protein transport protein Sec24D isoform X1 [K14007]
* SEC24A (126955967): protein transport protein Sec24A isoform X1 [K14007]
* SEC24C (126962420): protein transport protein Sec24C isoform X1 [K14007]
* ERLEC1 (126933707): endoplasmic reticulum lectin 1 [K14008]
* BCAP31 (126945412): B-cell receptor-associated protein 31 isoform X1 [K14009]
* UBXN6 (126942648): UBX domain-containing protein 6 [K14011]
* NSFL1C (126929100): NSFL1 cofactor p47 [K14012]
* SVIP (126934713): small VCP/p97-interacting protein [K14014]
* NPLOC4 (126939093): nuclear protein localization protein 4 homolog [K14015]
* UFD1 (126929670): ubiquitin recognition factor in ER-associated degradation protein 1 [K14016]
* 126940976: LOW QUALITY PROTEIN: ubiquitin recognition factor in ER-associated degradation protein 1-like [K14016]
* PLAA (126937888): phospholipase A-2-activating protein [K14018]
* PPP1R15A (126943555): protein phosphatase 1 regulatory subunit 15A [K14019]
* WFS1 (126955485): wolfamin [K14020]
* BAK1 (126952802): bcl-2 homologous antagonist/killer [K14021]
* SELENOS (126958119): selenoprotein S [K14025]
* SEL1L2 (126929382): protein sel-1 homolog 2 isoform X1 [K14026]
* SEL1L (126960146): protein sel-1 homolog 1 [K14026]
* HERPUD1 (126943857): homocysteine-responsive endoplasmic reticulum-resident ubiquitin-like domain member 1 protein [K14027]
* MAGT1 (126946251): magnesium transporter protein 1 [K19478]
* 126960273: magnesium transporter protein 1-like [K19478]
* TUSC3 (126961627): tumor suppressor candidate 3 isoform X1 [K19478]
* MAN1B1 (126937137): endoplasmic reticulum mannosyl-oligosaccharide 1,2-alpha-mannosidase [K23741; EC 3.2.1.209]
* UBXN2A (126933663): UBX domain-containing protein 2A [K24349]
* UBXN8 (126961798): UBX domain-containing protein 8 [K24351]
* 126940475: oligosaccharyltransferase complex subunit OSTC [K26501]
* OSTC (126954953): oligosaccharyltransferase complex subunit OSTC [K26501]
* TMEM258 (126935538): transmembrane protein 258 [K26502]
* 126938618: transmembrane protein 258 [K26502]
* KRTCAP2 (126934801): dolichyl-diphosphooligosaccharide--protein glycosyltransferase subunit KCP2 [K28202]

The pathway described above: Protein processing in endoplasmic reticulum - Macaca thibetana thibetana (Pere David's macaque)
KEGG pathway mthb04141
Class: Genetic Information Processing > Folding, sorting and degradation

The endoplasmic reticulum (ER) is a subcellular organelle where proteins are folded with the help of lumenal chaperones. Newly synthesized peptides enter the ER via the sec61 pore and are glycosylated. Correctly folded proteins are packaged into transport vesicles that shuttle them to the Golgi complex. Misfolded proteins are retained within the ER lumen in complex with molecular chaperones. Proteins that are terminally misfolded bind to BiP and are directed toward degradation through the proteasome in a process called ER-associated degradation (ERAD). Accumulation of misfolded proteins in the ER causes ER stress and activates a signaling pathway called the unfolded protein response (UPR). In certain severe situations, however, the protective mechanisms activated by the UPR are not sufficient to restore normal ER function and cells die by apoptosis.
